Organism: Phyllobacterium myrsinacearum. Proteins placed by automatic annotation (unreviewed entries).

Member: N-acetylmuramic acid 6-phosphate etherase (EC 4.2.1.126). Genes: murQ (C5750_15920, A0A2S9JHE1)
  N-acetyl-D-muramate 6-phosphate + H2O = N-acetyl-D-glucosamine 6-phosphate + (R)-lactate [RHEA:26410]

Pathway: N-acetylmuramate degradation (amino-sugar metabolism) in Phyllobacterium myrsinacearum.
